Galactose metabolism in unclassified Faecalibacterium (metagenomic species pangenome msp_0778)
Subsystem of Gut microbiome atlas model msp_0778, a genome-scale metabolic model of unclassified Faecalibacterium (metagenomic species pangenome msp_0778). It holds 12 reactions.
The model file names no subsystems; reactions are grouped by the subsystem or pathway that their identifiers have in BiGG, VMH, KEGG or MetaCyc, so a group may be only a fragment of its pathway.

reaction | equation | compartment | EC | gene rule | PMID
rxn00214: UDPglucose 4-epimerase | UDP-glucose <=> UDP-galactose | cytosol | 5.1.3.2 | - | -
rxn00358: UDP-D-galactopyranose furanomutase | UDP-galactose <=> UDP-D-galacto-1,4-furanose | cytosol | 5.4.99.9 | - | -
rxn00701: UDPglucose:alpha-D-galactose-1-phosphate uridylyltransferase | UDP-glucose + D-Galactose 1-phosphate <=> UDP-galactose + Glucose-1-phosphate | cytosol | 2.7.7.12 | - | -
rxn00575: alpha-D-Glucoside glucohydrolase | H2O + Sucrose => D-Glucose + D-Fructose | cytosol | 3.2.1.20, 3.2.1.26, 3.2.1.48 | - | -
rxn00808: ATP:D-galactose 1-phosphotransferase | ATP + Galactose => ADP + D-Galactose 1-phosphate | cytosol | 2.7.1.6 | - | -
rxn01737: Raffinose fructohydrolase | H2O + Melitose => D-Fructose + Melibiose | cytosol | 3.2.1.26 | - | -
rxn02318: D-Galactose 6-phosphate ketol-isomerase | 6-Phospho-D-galactose <=> D-Tagatose 6-phosphate | cytosol | 5.3.1.26 | - | -
rxn02314: ATP:D-tagatose-6-phosphate 1-phosphotransferase | ATP + D-Tagatose 6-phosphate => ADP + D-Tagatose 1,6-biphosphate | cytosol | 2.7.1.11, 2.7.1.144, 2.7.1.145, 2.7.1.56 | - | -
rxn02317: ITP:D-Tagatose 6-phosphate 1-phosphotransferase | ITP + D-Tagatose 6-phosphate <=> IDP + D-Tagatose 1,6-biphosphate | cytosol | 2.7.1.11 | - | -
rxn02315: CTP:D-Tagatose 6-phosphate 1-phosphotransferase | CTP + D-Tagatose 6-phosphate => CDP + D-Tagatose 1,6-biphosphate | cytosol | 2.7.1.11 | - | -
rxn02316: UTP:D-Tagatose 6-phosphate 1-phosphotransferase | UTP + D-Tagatose 6-phosphate => UDP + D-Tagatose 1,6-biphosphate | cytosol | 2.7.1.11 | - | -
rxn02597: Stachyose fructohydrolase | H2O + Stachyose => D-Fructose + Manninotriose | cytosol | 3.2.1.26 | - | -